Pathway: Galactose metabolism - Mycobacterium vicinigordonae
KEGG pathway mgor00052
Organism: Mycobacterium vicinigordonae (Prokaryotes > Bacteria > Actinomycetota > Mycobacterium)
Projected from a reference pathway through KEGG orthologs, so not all of it need apply to this organism.
Class: Metabolism > Carbohydrate metabolism

UDP-Galf biosynthesis, UDP-Glc => UDP-Galf (module M01004, complete in this genome):
Step 1: UDP-glucose <=> UDP-alpha-D-galactose (R00291, EC 5.1.3.2). Catalysed by UDP-glucose 4-epimerase: H0P51_04225, H0P51_12505, H0P51_26170.
Step 2: UDP-alpha-D-galactose <=> UDP-alpha-D-galactofuranose (R00505, EC 5.4.99.9). Catalysed by UDP-galactopyranose mutase: glf (H0P51_27485).

Further reactions:
D-Galactose <=> alpha-D-Galactose (R10619, EC 5.1.3.3). Catalysed by aldose 1-epimerase: H0P51_03425.
D-Tagatose 6-phosphate <=> D-Tagatose 1,6-bisphosphate. D-Tagatose 6-phosphate + ATP <=> D-Tagatose 1,6-bisphosphate + ADP (R03236, EC 2.7.1.11). Catalysed by 6-phosphofructokinase 2: H0P51_17770; ATP-dependent phosphofructokinase / diphosphate-dependent phosphofructokinase: H0P51_09320.
D-Tagatose 6-phosphate <=> D-Tagatose 1,6-bisphosphate. CTP + D-Tagatose 6-phosphate <=> CDP + D-Tagatose 1,6-bisphosphate (R03237, EC 2.7.1.11). Catalysed by 6-phosphofructokinase 2: H0P51_17770.
D-Tagatose 6-phosphate <=> D-Tagatose 1,6-bisphosphate. UTP + D-Tagatose 6-phosphate <=> UDP + D-Tagatose 1,6-bisphosphate (R03238, EC 2.7.1.11). Catalysed by 6-phosphofructokinase 2: H0P51_17770.
D-Tagatose 6-phosphate <=> D-Tagatose 1,6-bisphosphate. ITP + D-Tagatose 6-phosphate <=> IDP + D-Tagatose 1,6-bisphosphate (R03239, EC 2.7.1.11). Catalysed by 6-phosphofructokinase 2: H0P51_17770.
alpha-D-Glucose <=> alpha-D-Glucose 6-phosphate. ATP + alpha-D-Glucose <=> ADP + alpha-D-Glucose 6-phosphate (R01786, EC 2.7.1.2). Catalysed by glucokinase: H0P51_04920.
Sucrose => D-Glucose + D-Fructose. Sucrose + H2O <=> D-Fructose + D-Glucose (R00801, EC 3.2.1.20). Catalysed by alpha-glucosidase: H0P51_19210.
D-Glucose 1-phosphate <=> UDP-glucose. UTP + D-Glucose 1-phosphate <=> Diphosphate + UDP-glucose (R00289, EC 2.7.7.9). Catalysed by UTP--glucose-1-phosphate uridylyltransferase: H0P51_23130.
D-Glucose 1-phosphate <=> alpha-D-Glucose 6-phosphate (R00959, EC 5.4.2.2). Catalysed by phosphoglucomutase: H0P51_08030.

Modules complete in this genome:
UDP-Galf biosynthesis, UDP-Glc => UDP-Galf (M01004)
